# Solute transport > carrier-mediated transport > MFS superfamily > SP family > hexose transporter (VGT)

Organism: Oryza brachyantha
Source: MapMan bin assignment (PLAZA 5.0)

Genes assigned to this bin (2):
- OB03G46270
- OB10G26910

Identifier: 24.2.2.1.2
Parent bin: Solute transport > carrier-mediated transport > MFS superfamily > SP family
